L-histidine biosynthesis in Haladaptatus paucihalophilus DX253

Class: Amino-acid biosynthesis. Proteins placed by automatic annotation (unreviewed entries).

Sub-pathway: L-histidine from 5-phospho-alpha-D-ribose 1-diphosphate
Step 1 of 9: ATP phosphoribosyltransferase (EC 2.4.2.17). Genes: hisG (SAMN05444342_4041, E7QN26)
  1-(5-phospho-beta-D-ribosyl)-ATP + diphosphate = 5-phospho-alpha-D-ribose 1-diphosphate + ATP [RHEA:18473]
Step 2 of 9: phosphoribosyl-ATP diphosphatase (EC 3.6.1.31). Genes: hisE (SAMN05444342_2480, E7QTZ4)
  1-(5-phospho-beta-D-ribosyl)-ATP + H2O = 1-(5-phospho-beta-D-ribosyl)-5'-AMP + diphosphate + H(+) [RHEA:22828]
Step 3 of 9: phosphoribosyl-AMP cyclohydrolase (EC 3.5.4.19). Genes: hisI (SAMN05444342_4137, E7QXT3)
  1-(5-phospho-beta-D-ribosyl)-5'-AMP + H2O = 1-(5-phospho-beta-D-ribosyl)-5-[(5-phospho-beta-D-ribosylamino)methylideneamino]imidazole-4-carboxamide [RHEA:20049]
Step 4 of 9: 1-(5-phosphoribosyl)-5-[(5-phosphoribosylamino)methylideneamino]imidazole-4-carboxamide isomerase (EC 5.3.1.16). Genes: hisA (SAMN05444342_3796, E7QNR7)
  1-(5-phospho-beta-D-ribosyl)-5-[(5-phospho-beta-D-ribosylamino)methylideneamino]imidazole-4-carboxamide = 5-[(5-phospho-1-deoxy-D-ribulos-1-ylimino)methylamino]-1-(5-phospho-beta-D-ribosyl)imidazole-4-carboxamide [RHEA:15469]
Step 5 of 9: imidazole glycerol-phosphate synthase (EC 4.3.2.10). Genes: hisF (SAMN05444342_0928, E7QRA8)
  5-[(5-phospho-1-deoxy-D-ribulos-1-ylimino)methylamino]-1-(5-phospho-beta-D-ribosyl)imidazole-4-carboxamide + L-glutamine = D-erythro-1-(imidazol-4-yl)glycerol 3-phosphate + 5-amino-1-(5-phospho-beta-D-ribosyl)imidazole-4-carboxamide + L-glutamate + H(+) [RHEA:24793]
Step 5 of 9: imidazole glycerol-phosphate synthase (EC 4.3.2.10); glutaminase (EC 3.5.1.2). Genes: hisH (SAMN05444342_2057, E7QNB2)
  5-[(5-phospho-1-deoxy-D-ribulos-1-ylimino)methylamino]-1-(5-phospho-beta-D-ribosyl)imidazole-4-carboxamide + L-glutamine = D-erythro-1-(imidazol-4-yl)glycerol 3-phosphate + 5-amino-1-(5-phospho-beta-D-ribosyl)imidazole-4-carboxamide + L-glutamate + H(+) [RHEA:24793]
  L-glutamine + H2O = L-glutamate + NH4(+) [RHEA:15889]
Step 6 of 9: imidazoleglycerol-phosphate dehydratase (EC 4.2.1.19). Genes: hisB (SAMN05444342_3798, E7QNR9)
  D-erythro-1-(imidazol-4-yl)glycerol 3-phosphate = 3-(imidazol-4-yl)-2-oxopropyl phosphate + H2O [RHEA:11040]
Step 7 of 9: histidinol-phosphate transaminase (EC 2.6.1.9). Genes: hisC (SAMN05444342_0508, E7QSU5)
  L-histidinol phosphate + 2-oxoglutarate = 3-(imidazol-4-yl)-2-oxopropyl phosphate + L-glutamate [RHEA:23744]
Step 8 of 9: histidinol-phosphatase (EC 3.1.3.15). Genes: SAMN05444342_3114 (E7QXK9)
  L-histidinol phosphate + H2O = L-histidinol + phosphate [RHEA:14465]
Step 9 of 9: histidinol dehydrogenase (EC 1.1.1.23). Genes: hisD (SAMN05444342_1455, E7QQK2)
  L-histidinol + 2 NAD(+) + H2O = L-histidine + 2 NADH + 3 H(+) [RHEA:20641]
